4-aminobutanoate degradation in Drosophila kikkawai

Class: Amino-acid degradation. Proteins placed by automatic annotation (unreviewed entries).

Member: succinate-semialdehyde dehydrogenase (NAD(+)) (EC 1.2.1.24); succinate-semialdehyde dehydrogenase [NAD(P)(+)] (EC 1.2.1.16). Genes: Ssadh (A0A6P4ITI2)
  succinate semialdehyde + NAD(+) + H2O = succinate + NADH + 2 H(+) [RHEA:13217]
